# Protein biosynthesis > ribosome biogenesis > small ribosomal subunit (SSU) > SSU processome > pre-40S ribosomal subunit nuclear assembly > assembly factor (SWA3/RH36)

Organism: Phyllostachys edulis
Source: MapMan bin assignment (PLAZA 5.0)

Genes assigned to this bin (2):
- PH02Gene18163
- PH02Gene47577

Identifier: 17.1.3.2.1.14
Parent bin: Protein biosynthesis > ribosome biogenesis > small ribosomal subunit (SSU) > SSU processome > pre-40S ribosomal subunit nuclear assembly
